A KEGG organism pathway
Organism: Tenacibaculum tangerinum (Prokaryotes > Bacteria > Bacteroidota > Tenacibaculum)
Genes are placed on KEGG's reference pathway by orthology. The organism may not use every step.
Only part of this genome's gene assignments is listed here.

Reaction sequence 1 (genes listed for only part of it):
1. UDP-N-acetyl-alpha-D-glucosamine => UDP-3-O-(3-hydroxytetradecanoyl)-N-acetylglucosamine. (3R)-3-Hydroxytetradecanoyl-[acyl-carrier protein] + UDP-N-acetyl-alpha-D-glucosamine <=> Acyl-carrier protein + UDP-3-O-(3-hydroxytetradecanoyl)-N-acetylglucosamine (R04567, EC 2.3.1.129). Catalysed by UDP-N-acetylglucosamine acyltransferase: lpxA (P8625_02625).
2. UDP-3-O-(3-hydroxytetradecanoyl)-N-acetylglucosamine => UDP-3-O-(3-hydroxytetradecanoyl)-D-glucosamine. UDP-3-O-(3-hydroxytetradecanoyl)-N-acetylglucosamine + H2O <=> UDP-3-O-(3-hydroxytetradecanoyl)-D-glucosamine + Acetate (R04587, EC 3.5.1.108). Catalysed by UDP-3-O-[3-hydroxymyristoyl] N-acetylglucosamine deacetylase / 3-hydroxyacyl-[acyl-carrier-protein] dehydratase: P8625_02620.
3. UDP-3-O-(3-hydroxytetradecanoyl)-D-glucosamine => UDP-2,3-bis(3-hydroxytetradecanoyl)glucosamine. UDP-3-O-(3-hydroxytetradecanoyl)-D-glucosamine + (3R)-3-Hydroxytetradecanoyl-[acyl-carrier protein] <=> UDP-2,3-bis(3-hydroxytetradecanoyl)glucosamine + Acyl-carrier protein (R04550, EC 2.3.1.191). Catalysed by UDP-3-O-[3-hydroxymyristoyl] glucosamine N-acyltransferase: lpxD (P8625_02615), P8625_02635.
4. UDP-2,3-bis(3-hydroxytetradecanoyl)glucosamine => Lipid X. UDP-2,3-bis(3-hydroxytetradecanoyl)glucosamine + H2O <=> UMP + Lipid X (R04549, EC 3.6.1.54). Catalysed by UDP-2,3-diacylglucosamine hydrolase: P8625_12695.
5. UDP-2,3-bis(3-hydroxytetradecanoyl)glucosamine + Lipid X => Lipid A disaccharide. UDP-2,3-bis(3-hydroxytetradecanoyl)glucosamine + Lipid X <=> UDP + Lipid A disaccharide (R04606, EC 2.4.1.182). Catalysed by lipid-A-disaccharide synthase: lpxB (P8625_07790).
6. Lipid A disaccharide => 2,3,2'3'-Tetrakis(3-hydroxytetradecanoyl)-D-glucosaminyl-1,6-beta-D-glucosamine 1,4'-bisphosphate. ATP + Lipid A disaccharide <=> ADP + 2,3,2'3'-Tetrakis(3-hydroxytetradecanoyl)-D-glucosaminyl-1,6-beta-D-glucosamine 1,4'-bisphosphate (R04657, EC 2.7.1.130). Catalysed by tetraacyldisaccharide 4'-kinase: lpxK (P8625_06360).
7. 2,3,2'3'-Tetrakis(3-hydroxytetradecanoyl)-D-glucosaminyl-1,6-beta-D-glucosamine 1,4'-bisphosphate => 3-Deoxy-D-manno-octulosonyl-lipid IV(A). 2,3,2'3'-Tetrakis(3-hydroxytetradecanoyl)-D-glucosaminyl-1,6-beta-D-glucosamine 1,4'-bisphosphate + CMP-3-deoxy-D-manno-octulosonate <=> 3-Deoxy-D-manno-octulosonyl-lipid IV(A) + CMP (R04658, EC 2.4.99.12). Catalysed by 3-deoxy-D-manno-octulosonic-acid transferase: P8625_09545.
8. 3-Deoxy-D-manno-octulosonyl-lipid IV(A) => KDO2-lipid IVA. 3-Deoxy-D-manno-octulosonyl-lipid IV(A) + CMP-3-deoxy-D-manno-octulosonate <=> KDO2-lipid IVA + CMP (R05074, EC 2.4.99.13). Catalysed by 3-deoxy-D-manno-octulosonic-acid transferase: P8625_09545.
9. KDO2-lipid IVA => Lauroyl-KDO2-lipid IV(A). Dodecanoyl-[acyl-carrier protein] + KDO2-lipid IVA <=> Lauroyl-KDO2-lipid IV(A) + Acyl-carrier protein (R05146, EC 2.3.1.241). Catalysed by Kdo2-lipid IVA lauroyltransferase/acyltransferase: P8625_15765.
10. Lauroyl-KDO2-lipid IV(A) => KDO2-lipid A. Reaction R05075.

Further reactions:
Octadecanoyl-[acyl-carrier protein] + H. pylori KDO2-lipid IVA <=> Stearoyl-KDO2-lipid IVA + Acyl-carrier protein (R12193, EC 2.3.1.-). Catalysed by Kdo2-lipid IVA lauroyltransferase/acyltransferase: P8625_15765.
3-Deoxy-D-manno-octulosonyl-lipid IV(A) + CMP-3-deoxy-D-manno-octulosonate <=> Di[3-deoxy-D-manno-octulosonyl]-lipid IV(A) + CMP (R06285, EC 2.4.99.13). Catalysed by 3-deoxy-D-manno-octulosonic-acid transferase: P8625_09545.

Name of this pathway: Lipopolysaccharide biosynthesis - Tenacibaculum tangerinum
KEGG pathway ttg00540
Class: Metabolism > Glycan biosynthesis and metabolism
